Organism: Winogradskyella flava. Proteins placed by automatic annotation (unreviewed entries).

Sub-pathway: L-leucine from 3-methyl-2-oxobutanoate
Step 2 of 4: 3-isopropylmalate dehydratase (EC 4.2.1.33). Genes: leuD (H7F21_04810, A0A842IP14), leuC (H7F21_04805, A0A842IRL8)
  (2R,3S)-3-isopropylmalate = (2S)-2-isopropylmalate [RHEA:32287]
Step 3 of 4: 3-isopropylmalate dehydrogenase (EC 1.1.1.85). Genes: leuB (H7F21_04815, A0A842IRE8)
  (2R,3S)-3-isopropylmalate + NAD(+) = 4-methyl-2-oxopentanoate + CO2 + NADH [RHEA:32271]
Step 4 of 4: branched-chain-amino-acid transaminase (EC 2.6.1.42). Genes: H7F21_15270 (A0A842IUK3)
  L-leucine + 2-oxoglutarate = 4-methyl-2-oxopentanoate + L-glutamate [RHEA:18321]
  L-isoleucine + 2-oxoglutarate = (S)-3-methyl-2-oxopentanoate + L-glutamate [RHEA:24801]
  L-valine + 2-oxoglutarate = 3-methyl-2-oxobutanoate + L-glutamate [RHEA:24813]
Step 4 of 4: branched-chain-amino-acid transaminase (EC 2.6.1.42). Genes: H7F21_10890 (A0A842IXU6)
  L-isoleucine + 2-oxoglutarate = (S)-3-methyl-2-oxopentanoate + L-glutamate [RHEA:24801]
  L-valine + 2-oxoglutarate = 3-methyl-2-oxobutanoate + L-glutamate [RHEA:24813]
  L-leucine + 2-oxoglutarate = 4-methyl-2-oxopentanoate + L-glutamate [RHEA:18321]

Pathway: L-leucine biosynthesis (amino-acid biosynthesis) in Winogradskyella flava.
